Organism: Ideonella dechloratans CCUG 30977, genome GCF_021049305.1 (Betaproteobacteria); 2 of 5 orthologous groups of one pathway present.

- Apt, Adenine/guanine phosphoribosyltransferases (COG0503; EC 2.4.2.7): LRM40_RS17805 (WP_151125825.1, 189 aa)
- Hpt1, Hypoxanthine phosphoribosyltransferase (COG2236; EC  2.4.2.8;EC 2.4.2.22): LRM40_RS11045 (WP_151124749.1, 173 aa)
Not found in this genome: DeoD (COG0813), XapA (COG0005), HptA (COG0634)

Pathway or system: Purine salvage.
